Glycine biosynthesis in Pontiella desulfatans

Class: Amino-acid biosynthesis. Proteins placed by automatic annotation (unreviewed entries).

Sub-pathway: glycine from L-serine
Step 1 of 1: glycine hydroxymethyltransferase (EC 2.1.2.1). Genes: glyA (PDESU_05990, A0A6C2UDE0)
  (6R)-5,10-methylene-5,6,7,8-tetrahydrofolate + glycine + H2O = (6S)-5,6,7,8-tetrahydrofolate + L-serine [RHEA:15481]
